FAD biosynthesis in Bacillus infantis NRRL B-14911

Class: Cofactor biosynthesis. Proteins placed by automatic annotation (unreviewed entries).

Sub-pathway: FAD from FMN
Step 1 of 1: FAD synthase (EC 2.7.7.2); riboflavin kinase (EC 2.7.1.26). Genes: N288_09965 (U5L938)
  FMN + ATP + H(+) = FAD + diphosphate [RHEA:17237]
  riboflavin + ATP = FMN + ADP + H(+) [RHEA:14357]
